16bestgem Chordaria linearis: ethanol degradation IV
Organism: Chordaria linearis
3 reactions and 21 genes.

1. RXN66-1
   ethanol + hydrogen peroxide -> 2 H2O + acetaldehyde  (cytosol)
   Genes: (C_linearis_contig11_1195_1 and C_linearis_contig11_1196_1) or (C_linearis_contig7_14455_1) or (C_linearis_contig11_1195_1) or (C_linearis_contig32_8514_1) or (C_linearis_contig5_11724_1) or (C_linearis_contig33_8639_1)

2. Acetaldehyde:NAD+ oxidoreductase
   acetaldehyde + H2O + NAD+ -> acetate + NADH + 2 H+  (cytosol)
   Genes: (C_linearis_contig57_12663_1) or (C_linearis_contig59_12849_1) or (C_linearis_contig52_12093_1) or (C_linearis_contig44_10850_1) or (C_linearis_contig35_8981_1) or (C_linearis_contig36_9050_1) or (C_linearis_contig59_12849_1 and C_linearis_contig52_12093_1) or (C_linearis_contig24_6100_1) or (C_linearis_contig31_8307_1) or (C_linearis_contig42_10427_1) or (C_linearis_contig22_5572_1) or (C_linearis_contig8_15653_1 and C_linearis_contig8_15674_1)

3. Acetate:CoA ligase (AMP-forming)
   coenzyme A + acetate + ATP <-> acetyl-CoA + diphosphate + AMP  (cytosol)
   Genes: (C_linearis_contig63_13666_1) or (C_linearis_contig76_15221_1) or (C_linearis_contig1_314_1)

Genes: C_linearis_contig63_13666_1, C_linearis_contig76_15221_1, C_linearis_contig1_314_1, C_linearis_contig11_1195_1, C_linearis_contig11_1196_1, C_linearis_contig7_14455_1, C_linearis_contig32_8514_1, C_linearis_contig5_11724_1, C_linearis_contig33_8639_1, C_linearis_contig57_12663_1, C_linearis_contig59_12849_1, C_linearis_contig52_12093_1, C_linearis_contig44_10850_1, C_linearis_contig35_8981_1, C_linearis_contig36_9050_1, C_linearis_contig24_6100_1, C_linearis_contig31_8307_1, C_linearis_contig42_10427_1, C_linearis_contig22_5572_1, C_linearis_contig8_15653_1, C_linearis_contig8_15674_1